EMBL GEMs Mycoplasma crocodyli MP145: TCA cycle
Organism: Mycoplasma crocodyli MP145
3 reactions and 1 gene.
The model file names no subsystems; reactions are grouped by the subsystem or pathway that their identifiers have in BiGG, VMH, KEGG or MetaCyc, so a group may be only a fragment of its pathway.

1. Pyruvate carboxylase (PC), EC 6.4.1.1
   ATP + Bicarbonate + Pyruvate => ADP + H+ + Oxaloacetate + Phosphate  (cytosol)

2. Pyruvate dehydrogenase (dihydrolipoamide dehydrogenase) reversible (PDHcr), EC 1.8.1.4
   Nicotinamide adenine dinucleotide + Dihydrolipoamide => H+ + Nicotinamide adenine dinucleotide - reduced + Lipoamide  (cytosol)
   Genes: WP_013054306.1

3. Oxoglutarate dehydrogenase (lipoamide) (AKGDa), EC 1.2.4.2
   2-Oxoglutarate + H+ + Lipoamide <=> CO2 + S Succinyldihydrolipoamide  (cytosol)